Organism: Mucor ambiguus. Proteins placed by automatic annotation (unreviewed entries).

Sub-pathway: UMP from uridine
Step 1 of 1: uridine/cytidine kinase (EC 2.7.1.48). Genes: MAM1_0302c09439 (A0A0C9MGP8)
  cytidine + ATP = CMP + ADP + H(+) [RHEA:24674]
  uridine + ATP = UMP + ADP + H(+) [RHEA:16825]

Not placed at a step:
Other members. Genes: MAM1_0318d09609 (A0A0C9MRJ6)

Pathway: UMP biosynthesis via salvage pathway (pyrimidine metabolism) in Mucor ambiguus.
